Organism: Petunia axillaris
Source: MapMan bin assignment (PLAZA 5.0)

Genes assigned to this bin (2):
- Peaxi162Scf00115g01117
- Peaxi162Scf00029g00173

MapMan bin: Photosynthesis > calvin cycle > ribulose-1,5-bisphosphat carboxylase/oxygenase (RuBisCo) activity > RuBisCo assembly > CPN60 chaperonin heterodimer > subunit alpha
Identifier: 1.2.1.2.1.1
Parent bin: Photosynthesis > calvin cycle > ribulose-1,5-bisphosphat carboxylase/oxygenase (RuBisCo) activity > RuBisCo assembly > CPN60 chaperonin heterodimer
